ceramide degradation

Organism: Cannabis sativa Purple Kush
Source: Csativa_pkCyc enzyme list, placed on PMN pathways by enzyme name (computationally predicted pathway/genome database)

Identifier: PWY-6483
Pathway class: Fatty Acid and Lipid Degradation
Evidence in the reference record: computational

Summary (from the reference record of this pathway):
General Background Sphingolipids are ubiquitous cell components present in eukaryotes and bacteria. A sphingolipid molecule is typically composed of a long-chain base (LCB, also known as sphingoid base), an amide linked fatty acyl chain, and a polar head. Ceramides (without a polar head group), glycosylceramides, and glycosylinositolphosphoceramides (GIPCs) are the predominant plant sphingolipids. Sphingomyelin, with phosphocholine as the polar head group, is the major sphingolipid in animals. Yeast contains predominantly inositolphosphoceramides (reviewed in [PMID 20028469]. Some physiological roles of sphingolipids have been determined. Ceramides have been well known as inducers of programmed cell death in animal cells, and the same role was evidenced in plants (reviewed in [PMID 20028469]). In plants, GIPCs are involved in maintaining Golgi and ER integrity, in symbiosis, and function as GPI anchors for proteins (reviewed in [PMID 20028469]). Glycosylsphingolipids play roles in increasing plasma membrane stability, reducing ion permeability and pathogenesis. They were also implicated in chilling and freezing tolerance, as well as drought tolerance in plants (reviewed in [PMID 20028469]). Free LCBs (sphingoids) and phosphorylated LCBs (LCB-Ps, sphingoid 1-phosphates) were implicated as mediators of cellular responses. Like ceramides, LCBs were shown to promote programmed cell death in mammalian and plant cells. LCB-Ps were shown to be signaling intermediates in various cellular responses such as proliferation, differentiation, and cytoskeleton organization (reviewed in [PMID 20028469]). About This Pathway Ceramides are degraded by ceramidases. Ceramidases hydrolyze the N-acyl linkage between the long chain bases and the fatty acyl moieties. Ceramidases have been well characterized from human, yeast and a number of other organisms. The only characterized plant ceramidase is a rice ceramidase which however did not act with any of the predominant plant ceramides in vitro [PMID 18547394]. Expressing the rice ceramidase in a yeast mutant increased the yeast endogenous phytoceramide level, which indicated a reverse ceramidase activity of the rice enzyme. The in planta role of this plant ceramidase is unclear. Free long chain bases liberated from ceramides are further degraded into corresponding aldehydes and a phosphorylethanolamine via the intermediate long chain base 1-phosphates.

Steps:
1. a ceramide + H2O => a sphingoid base + a fatty acid (EC 3.5.1.23; RXN-11375)
   no enzyme is linked to this step in the database
2. a sphingoid base + ATP => a sphingoid 1-phosphate + ADP + H+ (EC 2.7.1.91; RXN-11376)
   enzyme: sphingoid base kinase, encoded by PK20767.1, PK28204.1
3. a sphingoid 1-phosphate => O-phosphoethanolamine + an aldehyde (RXN-11377)
   no enzyme is linked to this step in the database

Genes (2): PK20767.1, PK28204.1
